# Sik1
Organism: Rattus norvegicus (translated from human by orthology)
Identifier: Q9R1U5
Protein name: Serine/threonine-protein kinase SIK1

Regulation collected from pathway and interaction resources:
Phosphorylation at Thr182 by Stk11 [BEL-Large-Corpus, KEA, PhosphoNetworks, PhosphoSite, REACH, SIGNOR, Sparser, dbPTM, phosphoELM; PMID 14976552, 18946175, 31233505, 32020874, 33588892, 18348280]; Gsk3b [PhosphoSite]
Phosphorylation at Ser186 by Gsk3b [PhosphoSite]; Sik1 [PhosphoSite]
Phosphorylation at Thr322 by Camk1 [PhosphoSite]
Phosphorylation at Thr475 by Prkaca [PhosphoSite]
Phosphorylation at Ser577 by Prkaca [PhosphoSite]